Pathway: Tyrosine metabolism - Bordetella trematum
KEGG pathway btrm00350
Organism: Bordetella trematum (Prokaryotes > Bacteria > Betaproteobacteria > Bordetella)
Projected from a reference pathway through KEGG orthologs, so not all of it need apply to this organism.
Only part of this genome's gene assignments is listed here.
Class: Metabolism > Amino acid metabolism

Tyrosine degradation, tyrosine => homogentisate (module M00044, complete in this genome):
1. L-Tyrosine <=> 3-(4-Hydroxyphenyl)pyruvate. L-Tyrosine + 2-Oxoglutarate <=> 3-(4-Hydroxyphenyl)pyruvate + L-Glutamate (R00734, EC 2.6.1.1, 2.6.1.57, 2.6.1.9). Catalysed by aspartate aminotransferase: SAMEA390648700668, aspC (SAMEA390648702330); histidinol-phosphate aminotransferase: hisC3 (SAMEA390648701075), hisC2_1 (SAMEA390648702935), hisC1 (SAMEA390648703849), hisC2_2 (SAMEA390648704025); aromatic-amino-acid transaminase: tyrB (SAMEA390648702794).
2. 3-(4-Hydroxyphenyl)pyruvate => Homogentisate. 3-(4-Hydroxyphenyl)pyruvate + Oxygen <=> Homogentisate + CO2 (R02521, EC 1.13.11.27). Catalysed by 4-hydroxyphenylpyruvate dioxygenase: bllY (SAMEA390648700570).
3. Homogentisate => 4-Maleylacetoacetate. Homogentisate + Oxygen <=> 4-Maleylacetoacetate (R02519, EC 1.13.11.5). Catalysed by homogentisate 1,2-dioxygenase: hmgA (SAMEA390648701819).
4. 4-Maleylacetoacetate <=> 4-Fumarylacetoacetate (R03181, EC 5.2.1.2). Catalysed by maleylacetoacetate isomerase: maaI (SAMEA390648704091).
5. 4-Fumarylacetoacetate => Acetoacetate + Fumarate. Acetoacetate + Fumarate <=> 4-Fumarylacetoacetate + H2O (R01364, EC 3.7.1.2). Catalysed by fumarylacetoacetase: fah (SAMEA390648701818).

Further reactions:
* 3-Fumarylpyruvate => Pyruvate + Fumarate. 3-Fumarylpyruvate + H2O <=> Fumarate + Pyruvate (R01085, EC 3.7.1.20). Catalysed by fumarylpyruvate hydrolase: ycgM (SAMEA390648703976).
* 2-Hydroxyhepta-2,4-dienedioate => 2,4-Dihydroxyhept-2-enedioate. 2-Hydroxyhepta-2,4-dienedioate + H2O <=> 2,4-Dihydroxyhept-2-enedioate (R06897, EC 4.2.1.-). Catalysed by 2-oxo-hept-3-ene-1,7-dioate hydratase: hpaH (SAMEA390648703659).
* 2,4-Dihydroxyhept-2-enedioate => Succinate semialdehyde. Succinate semialdehyde + Pyruvate <=> 2,4-Dihydroxyhept-2-enedioate (R01647, EC 4.1.2.52). Catalysed by 4-hydroxy-2-oxoheptanedioate aldolase: hpaI (SAMEA390648703658).
* Succinate semialdehyde => Succinate. Succinate semialdehyde + NAD+ + H2O <=> Succinate + NADH + H+ (R00713, EC 1.2.1.16). Catalysed by succinate-semialdehyde dehydrogenase / glutarate-semialdehyde dehydrogenase: gabD_1 (SAMEA390648700030), gabD_2 (SAMEA390648701270), gabD_3 (SAMEA390648701992).
* Succinate semialdehyde => Succinate. Succinate semialdehyde + NADP+ + H2O <=> Succinate + NADPH + H+ (R00714, EC 1.2.1.16, 1.2.1.79). Catalysed by succinate-semialdehyde dehydrogenase / glutarate-semialdehyde dehydrogenase: gabD_1, gabD_2, gabD_3.
* 2-Oxohept-3-enedioate => 2,4-Dihydroxyhept-2-enedioate. 2-Oxohept-3-enedioate + H2O <=> 2,4-Dihydroxyhept-2-enedioate (R04132, EC 4.2.1.-). Catalysed by 2-oxo-hept-3-ene-1,7-dioate hydratase: hpaH.
* 3,4-Dihydroxyphenylethyleneglycol <=> 3,4-Dihydroxymandelaldehyde. 3,4-Dihydroxyphenylethyleneglycol + NAD+ <=> 3,4-Dihydroxymandelaldehyde + NADH + H+ (R04880, EC 1.1.1.1). Catalysed by S-(hydroxymethyl)glutathione dehydrogenase / alcohol dehydrogenase: adhC (SAMEA390648701043); alcohol dehydrogenase, propanol-preferring: adhT_1 (SAMEA390648700955), SAMEA390648701589.

Modules complete in this genome:
* Tyrosine degradation, tyrosine => homogentisate (M00044)
